Organism: Cutibacterium porci. Proteins placed by automatic annotation (unreviewed entries).

Sub-pathway: L-histidine from 5-phospho-alpha-D-ribose 1-diphosphate
Step 1 of 9: ATP phosphoribosyltransferase (EC 2.4.2.17). Genes: hisG (FYJ43_10395, A0A7K0J8X8)
  1-(5-phospho-beta-D-ribosyl)-ATP + diphosphate = 5-phospho-alpha-D-ribose 1-diphosphate + ATP [RHEA:18473]
Step 2 of 9: phosphoribosyl-ATP diphosphatase (EC 3.6.1.31). Genes: hisE (FYJ43_10400, A0A7K0J9J7)
  1-(5-phospho-beta-D-ribosyl)-ATP + H2O = 1-(5-phospho-beta-D-ribosyl)-5'-AMP + diphosphate + H(+) [RHEA:22828]
Step 3 of 9: phosphoribosyl-AMP cyclohydrolase (EC 3.5.4.19); phosphoribosyl-ATP diphosphatase (EC 3.6.1.31). Genes: hisI (FYJ43_05615, A0A7K0J6F3)
  1-(5-phospho-beta-D-ribosyl)-5'-AMP + H2O = 1-(5-phospho-beta-D-ribosyl)-5-[(5-phospho-beta-D-ribosylamino)methylideneamino]imidazole-4-carboxamide [RHEA:20049]
  1-(5-phospho-beta-D-ribosyl)-ATP + H2O = 1-(5-phospho-beta-D-ribosyl)-5'-AMP + diphosphate + H(+) [RHEA:22828]
Step 4 of 9: 1-(5-phosphoribosyl)-5-[(5-phosphoribosylamino)methylideneamino]imidazole-4-carboxamide isomerase (EC 5.3.1.16). Genes: priA (FYJ43_05500, A0A7K0J6D8)
  1-(5-phospho-beta-D-ribosyl)-5-[(5-phospho-beta-D-ribosylamino)methylideneamino]imidazole-4-carboxamide = 5-[(5-phospho-1-deoxy-D-ribulos-1-ylimino)methylamino]-1-(5-phospho-beta-D-ribosyl)imidazole-4-carboxamide [RHEA:15469]
Step 5 of 9: imidazole glycerol-phosphate synthase (EC 4.3.2.10). Genes: hisF (FYJ43_04090, A0A7K0J5M2)
  5-[(5-phospho-1-deoxy-D-ribulos-1-ylimino)methylamino]-1-(5-phospho-beta-D-ribosyl)imidazole-4-carboxamide + L-glutamine = D-erythro-1-(imidazol-4-yl)glycerol 3-phosphate + 5-amino-1-(5-phospho-beta-D-ribosyl)imidazole-4-carboxamide + L-glutamate + H(+) [RHEA:24793]
Step 5 of 9: imidazole glycerol-phosphate synthase (EC 4.3.2.10); glutaminase (EC 3.5.1.2). Genes: hisH (FYJ43_05505, A0A7K0J6B7)
  5-[(5-phospho-1-deoxy-D-ribulos-1-ylimino)methylamino]-1-(5-phospho-beta-D-ribosyl)imidazole-4-carboxamide + L-glutamine = D-erythro-1-(imidazol-4-yl)glycerol 3-phosphate + 5-amino-1-(5-phospho-beta-D-ribosyl)imidazole-4-carboxamide + L-glutamate + H(+) [RHEA:24793]
  L-glutamine + H2O = L-glutamate + NH4(+) [RHEA:15889]
Step 6 of 9: imidazoleglycerol-phosphate dehydratase (EC 4.2.1.19). Genes: hisB (FYJ43_05510, A0A7K0J6B8)
  D-erythro-1-(imidazol-4-yl)glycerol 3-phosphate = 3-(imidazol-4-yl)-2-oxopropyl phosphate + H2O [RHEA:11040]
Step 7 of 9: histidinol-phosphate transaminase (EC 2.6.1.9). Genes: hisC (FYJ43_05515, A0A7K0J6E1)
  L-histidinol phosphate + 2-oxoglutarate = 3-(imidazol-4-yl)-2-oxopropyl phosphate + L-glutamate [RHEA:23744]
Step 9 of 9: histidinol dehydrogenase (EC 1.1.1.23). Genes: hisD (FYJ43_05520, A0A7K0J6X8)
  L-histidinol + 2 NAD(+) + H2O = L-histidine + 2 NADH + 3 H(+) [RHEA:20641]

Pathway: L-histidine biosynthesis (amino-acid biosynthesis) in Cutibacterium porci.
